# Multi-process regulation > TOR (Target Of Rapamycin) signalling > TORC complex > phosphatidylinositol kinase component TOR

Organism: Physcomitrium patens
Source: MapMan bin assignment (PLAZA 5.0)

Genes assigned to this bin (1):
- LOC112284079 (serine/threonine-protein kinase TOR)

Identifier: 27.10.1.1
Parent bin: Multi-process regulation > TOR (Target Of Rapamycin) signalling > TORC complex
